Vesicle trafficking > multi-pathway trafficking regulation > clathrin coated vesicle (CCV) machinery > AP-2 cargo adaptor complex > small subunit sigma (AP2S)
Chenopodium quinoa, MapMan bin assignment (MapMan store resource 546)

Identifier: 22.5.1.3.4
Parent bin: Vesicle trafficking > multi-pathway trafficking regulation > clathrin coated vesicle (CCV) machinery > AP-2 cargo adaptor complex

Genes assigned to this bin (2):
- aur62003371-ra
- aur62029461-ra
